One subsystem of AGORA2 Exiguobacterium marinum ERR2221224, a genome-scale metabolic model of Exiguobacterium marinum ERR2221224, version 2.01: 17 reactions and 6 genes.

1. Hydroxybenzoate octaprenyltransferase, EC 2.5.1.39
   4-hydroxybenzoate + all-trans-Octaprenyl diphosphate -> 3-Octaprenyl-4-hydroxybenzoate + Diphosphate  (cytosol)

2. Octaprenyl-hydroxybenzoate decarboxylase, EC 4.1.1.-
   3-Octaprenyl-4-hydroxybenzoate + H+ -> 2-Octaprenylphenol + CO2  (cytosol)

3. 2-Octaprenylphenol hydroxylase (anaerobic)
   2-Octaprenylphenol + 2 ATP + 3 H2O + NAD+ -> 2-Octaprenyl-6-hydroxyphenol + 2 ADP + 3 H+ + NADH + 2 phosphate  (cytosol)

4. 2-octaprenyl-6-hydroxyphenol methylase, EC 2.1.1.222, 2.1.1.64
   2-Octaprenyl-6-hydroxyphenol + S-Adenosyl-L-methionine -> 2-Octaprenyl-6-methoxyphenol + S-Adenosyl-L-homocysteine + H+  (cytosol)

5. 2-octaprenyl-6-methoxyphenol hydroxylase (anaerobic), EC 1.14.13.-
   2-Octaprenyl-6-methoxyphenol + 2 ATP + 3 H2O + NAD+ -> 2-Octaprenyl-6-methoxy-1,4-benzoquinol + 2 ADP + 3 H+ + NADH + 2 phosphate  (cytosol)

6. 2-Octaprenyl-6-methoxy-benzoquinol methylase, EC 2.1.1.201
   2-Octaprenyl-6-methoxy-1,4-benzoquinol + S-Adenosyl-L-methionine -> 2-Octaprenyl-3-methyl-6-methoxy- 1,4-benzoquinol + S-Adenosyl-L-homocysteine + H+  (cytosol)

7. 2-Octaprenyl-3-methyl-6-methoxy-1,4-benzoquinol hydroxylase (anaerobic), EC 1.14.13.-
   2-Octaprenyl-3-methyl-6-methoxy- 1,4-benzoquinol + 2 ATP + 3 H2O + NAD+ -> 2-Octaprenyl-3-methyl-5-hydroxy-6-methoxy-1,4-benzoquinol + 2 ADP + 3 H+ + NADH + 2 phosphate  (cytosol)

8. 3-Dimethylubiquinonol 3-methyltransferase, EC 2.1.1.64
   2-Octaprenyl-3-methyl-5-hydroxy-6-methoxy-1,4-benzoquinol + S-Adenosyl-L-methionine -> S-Adenosyl-L-homocysteine + H+ + Ubiquinol-8  (cytosol)

9. isochorismate synthase, EC 5.4.99.6
   chorismate <-> Isochorismate  (cytosol)
   Genes: ERR2221224.contigs.RAST.CDS.1828 or ERR2221224.contigs.RAST.CDS.1828

10. 2-succinyl-5-enolpyruvyl-6-hydroxy-3-cyclohexene-1-carboxylic-acid synthase, EC 2.2.1.9
   2-Oxoglutarate + H+ + Isochorismate -> 2-Succinyl-5-enolpyruvyl-6-hydroxy-3-cyclohexene-1-carboxylate + CO2  (cytosol)
   Genes: ERR2221224.contigs.RAST.CDS.1827

11. 2-succinyl-6-hydroxy-2,4-cyclohexadiene-1-carboxylate synthase, EC 4.2.99.20
   2-Succinyl-5-enolpyruvyl-6-hydroxy-3-cyclohexene-1-carboxylate -> 2-Succinyl-6-hydroxy-2,4-cyclohexadiene-1-carboxylate + Pyruvate  (cytosol)
   Genes: ERR2221224.contigs.RAST.CDS.1826

12. O-succinylbenzoate-CoA synthase, EC 4.2.1.-
   2-Succinyl-6-hydroxy-2,4-cyclohexadiene-1-carboxylate -> H2O + o-Succinylbenzoate  (cytosol)
   Genes: ERR2221224.contigs.RAST.CDS.1823

13. o-succinylbenzoate-CoA ligase, EC 6.2.1.26
   ATP + CoA + o-Succinylbenzoate -> AMP + Diphosphate + O-Succinylbenzoyl-CoA  (cytosol)
   Genes: ERR2221224.contigs.RAST.CDS.1824

14. 1,4-dihydroxy-2-naphthoyl-CoA synthase
   H+ + O-Succinylbenzoyl-CoA -> 1,4-Dihydroxy-2-naphthoyl-CoA + H2O  (cytosol)
   Genes: ERR2221224.contigs.RAST.CDS.1825

15. naphthoate synthase, EC 4.1.3.36
   O-Succinylbenzoyl-CoA -> CoA + 1,4-Dihydroxy-2-naphthoate  (cytosol)
   Genes: ERR2221224.contigs.RAST.CDS.1825

16. 1,4-dihydroxy-2-naphthoate octaprenyltransferase, EC 2.5.1.74
   1,4-Dihydroxy-2-naphthoate + H+ + all-trans-Octaprenyl diphosphate -> 2-Demethylmenaquinol 8 + CO2 + Diphosphate  (cytosol)

17. S-adenosylmethione:2-demthylmenaquinole methyltransferase (menaquinone 8), EC 2.1.1.163
   2-Demethylmenaquinol 8 + S-Adenosyl-L-methionine -> S-Adenosyl-L-homocysteine + H+ + Menaquinol 8  (cytosol)

Genes: ERR2221224.contigs.RAST.CDS.1825, ERR2221224.contigs.RAST.CDS.1828, ERR2221224.contigs.RAST.CDS.1827, ERR2221224.contigs.RAST.CDS.1826, ERR2221224.contigs.RAST.CDS.1824, ERR2221224.contigs.RAST.CDS.1823

Subsystem: Ubiquinone and other terpenoid-quinone biosynthesis